Vesicle trafficking > ER export trafficking > Coat protein II (COPII) coatomer machinery > coat protein recruiting > Sar1-GTPase-regulating protein (Sec16)
Brassica napus, MapMan bin assignment (PLAZA 5.0)

Identifier: 22.1.1.2.3
Parent bin: Vesicle trafficking > ER export trafficking > Coat protein II (COPII) coatomer machinery > coat protein recruiting

Genes assigned to this bin (6):
- C09p29760
- C07p31140
- A09p23040
- A06p45030
- C09p29790
- A09p23050
